# RNA polymerase - Polaribacter reichenbachii
KEGG pathway prn03020
Organism: Polaribacter reichenbachii (Prokaryotes > Bacteria > Bacteroidota > Polaribacter)
Derived from the reference map by orthology, which does not show that the pathway is active here.
Only part of this genome's gene assignments is listed here.
Class: Genetic Information Processing > Transcription

Genes
  BW723_01440: DNA-directed RNA polymerase subunit alpha [K03040; EC 2.7.7.6]
  BW723_10200: DNA-directed RNA polymerase subunit beta [K03043; EC 2.7.7.6]
  BW723_10205: DNA-directed RNA polymerase subunit beta' [K03046; EC 2.7.7.6]
